Organism: Mus musculus (translated from human by orthology)
Evidence: text mining, prediction, high-throughput screens or automatic expansion of pathway diagrams; not curated as such by hand

Text-mined or predicted regulation:
Transcription factors without a cited paper, each regulates transcription of [this gene product]: Atf3, Cebpb, Cebpg, Eomes, Fosl1, Fosl2, Foxm1, Foxo1, Gata6, Hif1a, Hmbox1, Ikzf1, Jun, Jund, Lhx2, Mafg, Mafk, Mef2a, Meis1, Meis2, Myod1, Nfic, Otx2, Pax6, Pax8, Pbx2, Runx2, Rxra, Smad3, Sox10, Sox2, Spi1, Stat5a, Tcf12, Tcf7l2, Tead4, Znf24 [ReMap, DoRothEA confidence D]; Ctcf, E2f1, Egr1, Ets1, Foxa1, Foxp1, Gata3, Prdm14, Stat1 [PAZAR, DoRothEA confidence D]; Esr1 [ARACNe-GTEx, PAZAR, DoRothEA confidence D]; Fos, Gata2, Mitf, Tal1 [PAZAR, ReMap, DoRothEA confidence B]; Pou4f2 [JASPAR, ReMap, DoRothEA confidence C]

Target: Cubn
Identifier: Q9JLB4
Protein name: Cubilin